GDP-alpha-D-mannose biosynthesis in Chloroceryle aenea

Class: Nucleotide-sugar biosynthesis. Proteins placed by automatic annotation (unreviewed entries).

Sub-pathway: alpha-D-mannose 1-phosphate from D-fructose 6-phosphate
Step 2 of 2: phosphomannomutase (EC 5.4.2.8). Genes: Pmm1 (CHLAEN_R04973, A0A7K9U6A3), Pmm2 (CHLAEN_R03181, A0A7K9UAV4)
  alpha-D-mannose 1-phosphate = D-mannose 6-phosphate [RHEA:11140]
